7-cyano-7-deazaguanine biosynthesis in Dysgonomonas mossii DSM 22836

Class: Purine metabolism. Proteins placed by automatic annotation (unreviewed entries).

Member: 6-carboxytetrahydropterin synthase (EC 4.1.2.50). Genes: HMPREF9456_00376 (F8WVN7)
  7,8-dihydroneopterin 3'-triphosphate + H2O = 6-carboxy-5,6,7,8-tetrahydropterin + triphosphate + acetaldehyde + 2 H(+) [RHEA:27966]
Member: 7-carboxy-7-deazaguanine synthase (EC 4.3.99.3). Genes: queE (HMPREF9456_00377, F8WVN8)
  6-carboxy-5,6,7,8-tetrahydropterin + H(+) = 7-carboxy-7-carbaguanine + NH4(+) [RHEA:27974]
Member: 7-cyano-7-deazaguanine synthase (EC 6.3.4.20). Genes: queC (HMPREF9456_03207, F8X4P8)
  7-carboxy-7-carbaguanine + NH4(+) + 2 ATP = 7-cyano-7-carbaguanine + 2 AMP + 2 diphosphate + 2 H(+) [RHEA:27982]
